IMP biosynthesis via de novo pathway in Leptospira neocaledonica

Class: Purine metabolism. Proteins placed by automatic annotation (unreviewed entries).

Sub-pathway: IMP from 5-formamido-1-(5-phospho-D-ribosyl)imidazole-4-carboxamide
Step 1 of 1: IMP cyclohydrolase (EC 3.5.4.10); phosphoribosylaminoimidazolecarboxamide formyltransferase (EC 2.1.2.3). Genes: purH (CH365_14715, A0A2M9ZVN2)
  IMP + H2O = 5-formamido-1-(5-phospho-D-ribosyl)imidazole-4-carboxamide [RHEA:18445]
  (6R)-10-formyltetrahydrofolate + 5-amino-1-(5-phospho-beta-D-ribosyl)imidazole-4-carboxamide = 5-formamido-1-(5-phospho-D-ribosyl)imidazole-4-carboxamide + (6S)-5,6,7,8-tetrahydrofolate [RHEA:22192]

Sub-pathway: N(1)-(5-phospho-D-ribosyl)glycinamide from 5-phospho-alpha-D-ribose 1-diphosphate
Step 1 of 2: amidophosphoribosyltransferase (EC 2.4.2.14). Genes: purF (CH365_05425, A0A2N0A0N5)
  5-phospho-beta-D-ribosylamine + L-glutamate + diphosphate = 5-phospho-alpha-D-ribose 1-diphosphate + L-glutamine + H2O [RHEA:14905]
Step 2 of 2: phosphoribosylamine--glycine ligase (EC 6.3.4.13). Genes: purD (CH365_08210, A0A2M9ZZS2)
  5-phospho-beta-D-ribosylamine + glycine + ATP = N(1)-(5-phospho-beta-D-ribosyl)glycinamide + ADP + phosphate + H(+) [RHEA:17453]

Sub-pathway: N(2)-formyl-N(1)-(5-phospho-D-ribosyl)glycinamide from N(1)-(5-phospho-D-ribosyl)glycinamide (10-formyl THF route)
Step 1 of 1: phosphoribosylglycinamide formyltransferase 1 (EC 2.1.2.2). Genes: purN (CH365_14710, A0A2M9ZVJ5)
  N(1)-(5-phospho-beta-D-ribosyl)glycinamide + (6R)-10-formyltetrahydrofolate = N(2)-formyl-N(1)-(5-phospho-beta-D-ribosyl)glycinamide + (6S)-5,6,7,8-tetrahydrofolate + H(+) [RHEA:15053]

Sub-pathway: N(2)-formyl-N(1)-(5-phospho-D-ribosyl)glycinamide from N(1)-(5-phospho-D-ribosyl)glycinamide (formate route)
Step 1 of 1: phosphoribosylglycinamide formyltransferase 2 (EC 6.3.1.21). Genes: purT (CH365_05835, A0A2N0A0X0)
  N(1)-(5-phospho-beta-D-ribosyl)glycinamide + formate + ATP = N(2)-formyl-N(1)-(5-phospho-beta-D-ribosyl)glycinamide + ADP + phosphate + H(+) [RHEA:24829]

Sub-pathway: 5-amino-1-(5-phospho-D-ribosyl)imidazole from N(2)-formyl-N(1)-(5-phospho-D-ribosyl)glycinamide
Step 1 of 2: phosphoribosylformylglycinamidine synthase (EC 6.3.5.3). Genes: purL (CH365_17155, A0A2M9ZUH3), purS (CH365_07735, A0A2M9ZZJ2)
  N(2)-formyl-N(1)-(5-phospho-beta-D-ribosyl)glycinamide + L-glutamine + ATP + H2O = 2-formamido-N(1)-(5-O-phospho-beta-D-ribosyl)acetamidine + L-glutamate + ADP + phosphate + H(+) [RHEA:17129]
Step 1 of 2: phosphoribosylformylglycinamidine synthase (EC 6.3.5.3); glutaminase (EC 3.5.1.2). Genes: purQ (CH365_07730, A0A2M9ZZK0)
  N(2)-formyl-N(1)-(5-phospho-beta-D-ribosyl)glycinamide + L-glutamine + ATP + H2O = 2-formamido-N(1)-(5-O-phospho-beta-D-ribosyl)acetamidine + L-glutamate + ADP + phosphate + H(+) [RHEA:17129]
  L-glutamine + H2O = L-glutamate + NH4(+) [RHEA:15889]
Step 2 of 2: phosphoribosylformylglycinamidine cyclo-ligase (EC 6.3.3.1). Genes: purM (CH365_10985, A0A2M9ZYY6)
  2-formamido-N(1)-(5-O-phospho-beta-D-ribosyl)acetamidine + ATP = 5-amino-1-(5-phospho-beta-D-ribosyl)imidazole + ADP + phosphate + H(+) [RHEA:23032]

Sub-pathway: 5-amino-1-(5-phospho-D-ribosyl)imidazole-4-carboxylate from 5-amino-1-(5-phospho-D-ribosyl)imidazole (N5-CAIR route)
Step 1 of 2: 5-(carboxyamino)imidazole ribonucleotide synthase (EC 6.3.4.18). Genes: purK (CH365_17250, A0A2M9ZUZ1)
  5-amino-1-(5-phospho-beta-D-ribosyl)imidazole + hydrogencarbonate + ATP = 5-carboxyamino-1-(5-phospho-D-ribosyl)imidazole + ADP + phosphate + 2 H(+) [RHEA:19317]
Step 2 of 2: 5-(carboxyamino)imidazole ribonucleotide mutase (EC 5.4.99.18). Genes: purE (CH365_17245, A0A2M9ZUK4)
  5-carboxyamino-1-(5-phospho-D-ribosyl)imidazole + H(+) = 5-amino-1-(5-phospho-D-ribosyl)imidazole-4-carboxylate [RHEA:13193]

Sub-pathway: 5-amino-1-(5-phospho-D-ribosyl)imidazole-4-carboxamide from 5-amino-1-(5-phospho-D-ribosyl)imidazole-4-carboxylate
Step 1 of 2: phosphoribosylaminoimidazolesuccinocarboxamide synthase (EC 6.3.2.6). Genes: purC (CH365_07740, A0A2M9ZZK4)
  5-amino-1-(5-phospho-D-ribosyl)imidazole-4-carboxylate + L-aspartate + ATP = (2S)-2-[5-amino-1-(5-phospho-beta-D-ribosyl)imidazole-4-carboxamido]succinate + ADP + phosphate + 2 H(+) [RHEA:22628]
Step 2 of 2: adenylosuccinate lyase (EC 4.3.2.2). Genes: CH365_10905 (A0A2M9ZYV0)
  N(6)-(1,2-dicarboxyethyl)-AMP = fumarate + AMP [RHEA:16853]
  (2S)-2-[5-amino-1-(5-phospho-beta-D-ribosyl)imidazole-4-carboxamido]succinate = 5-amino-1-(5-phospho-beta-D-ribosyl)imidazole-4-carboxamide + fumarate [RHEA:23920]

Sub-pathway: formate from 10-formyl-5,6,7,8-tetrahydrofolate
Step 1 of 1: formyltetrahydrofolate deformylase (EC 3.5.1.10). Genes: purU (CH365_11560, A0A2M9ZXH8)
  (6R)-10-formyltetrahydrofolate + H2O = (6S)-5,6,7,8-tetrahydrofolate + formate + H(+) [RHEA:19833]
